# Secondary metabolism > terpenoids > methylerythritol phosphate (MEP) pathway > 1-deoxy-D-xylulose 5-phosphate synthase (DXS)

Organism: Lupinus albus
Source: MapMan bin assignment (PLAZA 5.0)

Genes assigned to this bin (7):
Lalb_Chr09g0325921, Lalb_Chr12g0196411, Lalb_Chr18g0055821, Lalb_Chr23g0268811, Lalb_Chr22g0349481, Lalb_Chr05g0216261, Lalb_Chr16g0381581

Identifier: 9.1.2.2
Parent bin: Secondary metabolism > terpenoids > methylerythritol phosphate (MEP) pathway
